(R)-mevalonate degradation in Granulicatella elegans ATCC 700633

Class: Metabolic intermediate metabolism. Proteins placed by automatic annotation (unreviewed entries).

Sub-pathway: (S)-3-hydroxy-3-methylglutaryl-CoA from (R)-mevalonate
Step 1 of 1: hydroxymethylglutaryl-CoA reductase (EC 1.1.1.88). Genes: HMPREF0446_00517 (D0BKN2)
  (R)-mevalonate + 2 NAD(+) + CoA = (3S)-3-hydroxy-3-methylglutaryl-CoA + 2 NADH + 2 H(+) [RHEA:14833]
